Polyprenyl Metabolism in Neokomagataea thailandica NBRC 106555
Subsystem of EMBL GEMs Neokomagataea thailandica NBRC 106555, a genome-scale metabolic model of Neokomagataea thailandica NBRC 106555. It holds 3 reactions and 2 genes.
The model file names no subsystems; reactions are grouped by the subsystem or pathway that their identifiers have in BiGG, VMH, KEGG or MetaCyc, so a group may be only a fragment of its pathway.

- Farnesyl diphosphate + 7 Isopentenyl diphosphate → 7 Diphosphate + All trans Decaprenyl diphosphate in the cytosol. Decaprenyl synthase (EC 2.5.1.91), encoded by WP_084367212.1.
- Isopentenyl diphosphate + All trans Decaprenyl diphosphate → Diphosphate + Undecaprenyl diphosphate in the cytosol. Undecaprenyl-diphosphate synthase, encoded by WP_084367212.1.
- 2-C-methyl-D-erythritol 2,4-cyclodiphosphate + H+ → 1-hydroxy-2-methyl-2-(E)-butenyl 4-diphosphate + H2O in the cytosol. 2C-methyl-D-erythritol 2,4 cyclodiphosphate dehydratase, encoded by WP_068170821.1.